Porphyrin metabolism - Clavibacter nebraskensis
KEGG pathway cmc00860
Organism: Clavibacter nebraskensis (Prokaryotes > Bacteria > Actinomycetota > Clavibacter)
Genes are placed on KEGG's reference pathway by orthology. The organism may not use every step.
Class: Metabolism > Metabolism of cofactors and vitamins

Porphyrins are a group of chemical compounds with the backbone ring structure consisting of four linked pyrrole units. Metal complexes of porphyrins, as well as those of corrinoids with the one-carbon shorter ring structure, play important biological roles. They include iron-containing heme, magnesium-containing chlorophyll, nickel-containing coenzyme F430 and cobalt-containing cobamide (such as vitamin B12 coenzyme) as shown in this map.

[Heme biosynthesis, plants and bacteria, glutamate => heme (module M00121, partly present)]
(1) L-Glutamate => L-Glutamyl-tRNA(Glu). tRNA(Glu) + L-Glutamate + ATP <=> L-Glutamyl-tRNA(Glu) + Diphosphate + AMP (R05578, EC 6.1.1.17). Catalysed by glutamyl-tRNA synthetase: gltX (CMN_01074).
(2) L-Glutamyl-tRNA(Glu) => (S)-4-Amino-5-oxopentanoate. L-Glutamyl-tRNA(Glu) + NADPH + H+ <=> (S)-4-Amino-5-oxopentanoate + tRNA(Glu) + NADP+ (R04109, EC 1.2.1.70). Catalysed by glutamyl-tRNA reductase: hemA (CMN_00544).
(3) (S)-4-Amino-5-oxopentanoate => 5-Aminolevulinate. 5-Aminolevulinate <=> (S)-4-Amino-5-oxopentanoate (R02272, EC 5.4.3.8). Catalysed by glutamate-1-semialdehyde 2,1-aminomutase: hemL (CMN_00557).
(4) 5-Aminolevulinate => Porphobilinogen. 2 5-Aminolevulinate <=> Porphobilinogen + 2 H2O (R00036, EC 4.2.1.24). Catalysed by porphobilinogen synthase: hemB (CMN_00556).
(5) Porphobilinogen => Hydroxymethylbilane. 4 Porphobilinogen + H2O <=> Hydroxymethylbilane + 4 Ammonia (R00084, EC 2.5.1.61). Catalysed by hydroxymethylbilane synthase: hemC (CMN_00554).
(6) Hydroxymethylbilane => Uroporphyrinogen III. Hydroxymethylbilane <=> Uroporphyrinogen III + H2O (R03165, EC 4.2.1.75). Catalysed by uroporphyrinogen-III synthase: hemD (CMN_00555).
(7) Uroporphyrinogen III => Coproporphyrinogen III. Uroporphyrinogen III <=> Coproporphyrinogen III + 4 CO2 (R03197, EC 4.1.1.37). Catalysed by uroporphyrinogen decarboxylase: hemE (CMN_00545).
(8) Coproporphyrinogen III => Protoporphyrinogen IX. Reaction R03220 or R06895. No gene is listed for this step.
(9) Protoporphyrinogen IX => Protoporphyrin. Protoporphyrinogen IX + 3 Oxygen <=> Protoporphyrin + 3 Hydrogen peroxide (R03222, EC 1.3.3.4). Catalysed by protoporphyrinogen/coproporphyrinogen III oxidase: hemY (CMN_00546).
(10) Protoporphyrin => Heme. Protoporphyrin + Fe2+ <=> Heme + 2 H+ (R00310, EC 4.98.1.1). Catalysed by protoporphyrin/coproporphyrin ferrochelatase: hemH (CMN_00553).

[Heme biosynthesis, bacteria, glutamyl-tRNA => coproporphyrin III => heme (module M00926, partly present)]
(1) L-Glutamyl-tRNA(Glu) => (S)-4-Amino-5-oxopentanoate. Reaction R04109 (hemA), as in step 2 of module M00121.
(2) (S)-4-Amino-5-oxopentanoate => 5-Aminolevulinate. Reaction R02272 (hemL), as in step 3 of module M00121.
(3) 5-Aminolevulinate => Porphobilinogen. Reaction R00036 (hemB), as in step 4 of module M00121.
(4) Porphobilinogen => Hydroxymethylbilane. Reaction R00084 (hemC), as in step 5 of module M00121.
(5) Hydroxymethylbilane => Uroporphyrinogen III. Reaction R03165 (hemD), as in step 6 of module M00121.
(6) Uroporphyrinogen III => Coproporphyrinogen III. Reaction R03197 (hemE), as in step 7 of module M00121.
(7) Coproporphyrinogen III => Coproporphyrin III. Coproporphyrinogen III + 3 Oxygen <=> Coproporphyrin III + 3 Hydrogen peroxide (R04178, EC 1.3.3.15). Catalysed by protoporphyrinogen/coproporphyrinogen III oxidase: hemY.
(8) Coproporphyrin III => Fe-coproporphyrin III. Fe-coproporphyrin III + 2 H+ <=> Coproporphyrin III + Fe2+ (R11329, EC 4.99.1.9). Catalysed by protoporphyrin/coproporphyrin ferrochelatase: hemH.
(9) Fe-coproporphyrin III => Heme. Reaction R11522. No gene is listed for this step.

[Further reactions]
Uroporphyrinogen I => Coproporphyrinogen I. Uroporphyrinogen I <=> Coproporphyrinogen I + 4 CO2 (R04972, EC 4.1.1.37). Catalysed by uroporphyrinogen decarboxylase: hemE.
Heme => Heme O. Heme + H2O + trans,trans-Farnesyl diphosphate <=> Heme O + Diphosphate (R07411, EC 2.5.1.141). Catalysed by heme o synthase: ctaB (CMN_01713).
Heme O => Heme A. Heme O + H2O + 2 Acceptor <=> Heme A + 2 Reduced acceptor (R07412, EC 1.17.99.9). Catalysed by heme a synthase: ctaA (CMN_01712).
Heme => Biliverdin + Fe2+. Heme + 6 Reduced ferredoxin + 3 Oxygen + 6 H+ <=> Biliverdin + Fe2+ + CO + 6 Oxidized ferredoxin + 3 H2O (R11579, EC 1.14.15.20). Catalysed by heme oxygenase (biliverdin-producing, ferredoxin): hemO (CMN_00562).

[Compounds on the reference map, across all species]
L-Glutamate; Heme; Glycine; L-Threonine; Cobamide coenzyme; 5-Aminolevulinate; Bilirubin; Biliverdin; Cytochrome c; Cob(II)alamin; Siroheme; Cob(I)alamin; Porphobilinogen; Aquacob(III)alamin; Hydroxymethylbilane; Uroporphyrinogen III; Protoporphyrinogen IX; Hemoglobin; Chlorophyllide; Protoporphyrin; Precorrin 2; Uroporphyrin III; 4,5-Dioxopentanoate; Cyanocobalamin; Protochlorophyllide; L-Glutamyl-tRNA(Glu); Transferrin[Fe(II)]2; Dimethylbenzimidazole; Transferrin[Fe(III)]2; (R)-1-Aminopropan-2-ol; Coproporphyrinogen III; Aminoimidazole ribotide; Magnesium protoporphyrin; (S)-4-Amino-5-oxopentanoate; D-1-Aminopropan-2-ol O-phosphate; Magnesium protoporphyrin monomethyl ester; N1-(5-Phospho-alpha-D-ribosyl)-5,6-dimethylbenzimidazole; Chlorophyll a; Chlorophyll b; Uroporphyrinogen I; Uroporphyrin I; Coproporphyrinogen I; Coproporphyrin I; Coproporphyrin III; Precorrin 3A; Cobyrinate; Cobinamide; alpha-Ribazole; Coenzyme F430; Sirohydrochlorin; Apoferritin; Apotransferrin; Oxyhemoglobin; Myoglobin; Cytochrome a; Catalase; Peroxidase; (3Z)-Phycocyanobilin; Bilirubin beta-diglucuronide; L-Urobilinogen; I-Urobilinogen; D-Urobilinogen; L-Urobilin; Urobilin; D-Urobilin; Pheophytin a; Bacteriopheophytin; (3Z)-Phycoerythrobilin; (3Z)-Phytochromobilin; Precorrin 6Y; Precorrin 6X; Hydrogenobyrinate; Precorrin 3B; Precorrin 4; Precorrin 8X; Precorrin 5; Hydrogenobyrinate a,c diamide; Cob(II)yrinate a,c diamide; Cob(I)yrinate a,c diamide; Adenosyl cobyrinate a,c diamide; Adenosyl cobyrinate hexaamide; Adenosyl cobinamide; Adenosyl cobinamide phosphate; Adenosine-GDP-cobinamide; Bacteriochlorophyll a; Bacteriochlorophyll b; Cobalt-sirohydrochlorin; Cobalt-precorrin 4; Cobalt-precorrin 6; Cobalt-dihydro-precorrin 6; Cobalt-precorrin 8; 15,16-Dihydrobiliverdin; 13(1)-Hydroxy-magnesium-protoporphyrin IX 13-monomethyl ester; 13(1)-Oxo-magnesium-protoporphyrin IX 13-monomethyl ester; Divinylprotochlorophyllide; Divinyl chlorophyllide a; Divinylchlorophyll a; Zn-Bacteriochlorophyll a; L-Threonine O-3-phosphate; Fe2+; Fe3+; Heme A; Heme O; Cobalt-precorrin 5A; Cobalt-precorrin 5B; Cobalt-precorrin 7; 7(1)-Hydroxychlorophyllide a; Chlorophyllide b; Cobalt-factor III; Pheophorbide a; Red chlorophyll catabolite; Pyropheophorbide a; Primary fluorescent chlorophyll catabolite; 7(1)-Hydroxychlorophyll a; 3-Vinylbacteriochlorophyllide a; 3-Hydroxyethylbacteriochlorophyllide a; 3-Hydroxyethylchlorophyllide a; Bacteriochlorophyllide a; Bacteriochlorophyllide b; 8-Ethyl-12-methyl-3-vinylbacteriochlorophyllide d; Bacteriochlorophyllide d; Bacteriochlorophyllide c; Bacteriochlorophyll d; Bacteriochlorophyll c; Ferritin; 5-Oxo-delta-bilirubin; Geranylgeranyl bacteriochlorophyllide a; Fe-coproporphyrin III; 8,12-Diethyl-3-vinylbacteriochlorophyllide d; 12-Ethyl-8-propyl-3-vinylbacteriochlorophyllide d; 12-Ethyl-8-isobutyl-3-vinylbacteriochlorophyllide d; 8-Ethyl-12-methylbacteriochlorophyllide d; 8,12-Diethylbacteriochlorophyllide d; 12-Ethyl-8-propylbacteriochlorophyllide d; 12-Ethyl-8-isobutylbacteriochlorophyllide d; Geranylgeranyl bacteriochlorophyllide b; Nickel-sirohydrochlorin; Nickel-sirohydrochlorin a,c-diamide; 15,17(3)-Seco-F430-17(3)-acid; Bacteriochlorophyllide e; Biliverdin-IX-delta; Biliverdin-IX-beta; 5-Hydroxybenzimidazole; 12,18-Didecarboxysiroheme; Dihydro-heme d1; Heme d1; 5-Methoxybenzimidazole; 5-Methoxy-6-methylbenzimidazole

[Related pathways]
Purine metabolism; Alanine, aspartate and glutamate metabolism; Glycine, serine and threonine metabolism; Riboflavin metabolism
